UDP-N-acetyl-alpha-D-glucosamine biosynthesis in Allochromatium palmeri

Class: Nucleotide-sugar biosynthesis. Proteins placed by automatic annotation (unreviewed entries).

Sub-pathway: UDP-N-acetyl-alpha-D-glucosamine from N-acetyl-alpha-D-glucosamine 1-phosphate
Step 1 of 1: UDP-N-acetylglucosamine diphosphorylase (EC 2.7.7.23); glucosamine-1-phosphate N-acetyltransferase (EC 2.3.1.157). Genes: glmU (GJ668_17460, A0A6N8EJD9)
  N-acetyl-alpha-D-glucosamine 1-phosphate + UTP + H(+) = UDP-N-acetyl-alpha-D-glucosamine + diphosphate [RHEA:13509]
  alpha-D-glucosamine 1-phosphate + acetyl-CoA = N-acetyl-alpha-D-glucosamine 1-phosphate + CoA + H(+) [RHEA:13725]
